UDP-alpha-D-glucuronate biosynthesis in Porphyromonas asaccharolytica DSM 20707

Class: Nucleotide-sugar biosynthesis. Proteins placed by automatic annotation (unreviewed entries).

Sub-pathway: UDP-alpha-D-glucuronate from UDP-alpha-D-glucose
Step 1 of 1: UDP-glucose 6-dehydrogenase (EC 1.1.1.22). Genes: Poras_0965 (F4KKI3), Poras_1343 (F4KMI3)
  UDP-alpha-D-glucose + 2 NAD(+) + H2O = UDP-alpha-D-glucuronate + 2 NADH + 3 H(+) [RHEA:23596]
